Protein modification > lipidation > Cys-linked prenylation > farnesyl-L-cysteine lyase (FLCY)
Vaccinium macrocarpon, MapMan bin assignment (PLAZA 5.0)

Identifier: 18.3.2.2
Parent bin: Protein modification > lipidation > Cys-linked prenylation

Genes assigned to this bin (1):
- vmacro18685
